RNA processing > pre-mRNA splicing > U1/U2/U4/U5-associated Sm accessory ribonucleoprotein complex > component Sm-E
Chlamydomonas reinhardtii, MapMan bin assignment (PLAZA 5.0)

Identifier: 16.2.2.5
Parent bin: RNA processing > pre-mRNA splicing > U1/U2/U4/U5-associated Sm accessory ribonucleoprotein complex

Genes assigned to this bin (1):
- CHLRE_08g385200v5 (uncharacterized protein)
